Organism: Lophiotrema nucula. Proteins placed by automatic annotation (unreviewed entries).

Sub-pathway: (R)-mevalonate from acetyl-CoA
Step 3 of 3: hydroxymethylglutaryl-CoA reductase (NADPH) (EC 1.1.1.34). Genes: BDV96DRAFT_193436 (A0A6A5YUX6)
  (R)-mevalonate + 2 NADP(+) + CoA = (3S)-3-hydroxy-3-methylglutaryl-CoA + 2 NADPH + 2 H(+) [RHEA:15989]

Pathway: (R)-mevalonate biosynthesis (metabolic intermediate biosynthesis) in Lophiotrema nucula.
